3-deoxy-D-manno-octulosonate biosynthesis in Mucilaginibacter psychrotolerans

Class: Carbohydrate biosynthesis. Proteins placed by automatic annotation (unreviewed entries).

Sub-pathway: 3-deoxy-D-manno-octulosonate from D-ribulose 5-phosphate
Step 2 of 3: 3-deoxy-8-phosphooctulonate synthase (EC 2.5.1.55). Genes: E2R66_14125 (A0A4Y8SET3)
  D-arabinose 5-phosphate + phosphoenolpyruvate + H2O = 3-deoxy-alpha-D-manno-2-octulosonate-8-phosphate + phosphate [RHEA:14053]
